Pathway: Two-component system - Pectobacterium atrosepticum JG10-08
KEGG pathway patr02020
Organism: Pectobacterium atrosepticum JG10-08 (Prokaryotes > Bacteria > Enterobacteria > Pectobacterium)
Genes are placed on KEGG's reference pathway by orthology. The organism may not use every step.
Class: Environmental Information Processing > Signal transduction

Two-component signal transduction systems enable bacteria to sense, respond, and adapt to changes in their environment or in their intracellular state. Each two-component system consists of a sensor protein-histidine kinase (HK) and a response regulator (RR). In the prototypical two-component pathway, the sensor HK phosphorylates its own conserved His residue in response to a signal(s) in the environment. Subsequently, the phosphoryl group of HK is transferred onto a specific Asp residue on the RR. The activated RR can then effect changes in cellular physiology, often by regulating gene expression. Two-component pathways thus often enable cells to sense and respond to stimuli by inducing changes in transcription.

## Interactions and regulation (reference wiring, genes placed by orthology)
Orthophosphate is linked to phoR (relation type not given).
phoR activates EV46_05595 [phoB] by phosphorylation.
EV46_05595 [phoB] induces expression of EV46_20555 [ALP].
Magnesium cation is linked to EV46_11785 [phoQ] (relation type not given).
EV46_11785 [phoQ] activates EV46_11780 [phoP] by phosphorylation.
EV46_11780 [phoP] induces expression of EV46_00235 [pagC].
Polymyxin B is linked to EV46_11785 [phoQ] (relation type not given).
Potassium cation is linked to envZ (relation type not given).
envZ activates ompR by phosphorylation.
ompR induces expression of EV46_12275 [ompF].
EV46_09685 [rstB] activates EV46_09690 [rstA] by phosphorylation.
cpxA activates EV46_21465 [cpxR] by phosphorylation.
EV46_21465 [cpxR] induces expression of EV46_16395 [degP] and EV46_02795 [mzrA].
EV46_02795 [mzrA] activates envZ.
Fe3+ is linked to EV46_20125 [basS] (relation type not given).
EV46_20125 [basS] activates EV46_20120 [basR] by phosphorylation.
EV46_20120 [basR] induces expression of EV46_15575 [arnB].
EV46_15795 [baeS] activates EV46_15800 [baeR] by phosphorylation.
EV46_15800 [baeR] induces expression of EV46_15790 [mdtD] and EV46_20560 [acrD].
EV46_15800 [baeR] represses expression of EV46_15770 [mdtA], EV46_15775 [mdtB] and EV46_15780 [mdtC].
L-Noradrenaline/L-Adrenaline activates EV46_00035 [qseC].
EV46_00035 [qseC] activates EV46_00040 [qseB] by phosphorylation.
EV46_00040 [qseB] induces expression of EV46_08265 [fliC]/EV46_14040 [fliC], fliA, EV46_08050 [motA], EV46_08040 [flhD] and EV46_08045 [flhC].
Potassium cation activates EV46_06770 [kdpD].
EV46_06770 [kdpD] activates EV46_06765 [kdpE] by phosphorylation.
EV46_06765 [kdpE] induces expression of EV46_06785 [kdpA], EV46_06780 [kdpB] and EV46_06775 [kdpC].
L-Noradrenaline/L-Adrenaline is linked to EV46_00035 [qseC] (relation type not given).

## Genes
phoR (EV46_05600): phosphate regulon sensor protein [K07636; EC 2.7.13.3]
EV46_05595: transcriptional regulator PhoB [K07657]
EV46_20555: alkaline phosphatase [K01077; EC 3.1.3.1]
EV46_05605: phosphate ABC transporter substrate-binding protein [K02040]
EV46_22290: phosphate ABC transporter substrate-binding protein [K02040]
EV46_11785: sensor protein PhoQ [K07637; EC 2.7.13.3]
EV46_11780: transcriptional regulator [K07660]
EV46_00235: virulence protein [K07804]
envZ (EV46_20435): osmolarity sensor protein [K07638; EC 2.7.13.3]
ompR (EV46_20440): osmolarity response regulator [K07659]
EV46_12275: porin [K09476]
cpxA (EV46_21470): two-component sensor protein [K07640; EC 2.7.13.3]
EV46_21465: transcriptional regulator [K07662]
EV46_02795: modulator protein [K25864]
EV46_09685: sensor protein RstB [K07639; EC 2.7.13.3]
EV46_09690: transcriptional regulator [K07661]
EV46_16395: serine endoprotease [K04771; EC 3.4.21.107]
EV46_15795: histidine kinase [K07642; EC 2.7.13.3]
EV46_15800: transcriptional regulator [K07664]
EV46_15770: multidrug transporter [K07799]
EV46_15775: multidrug transporter [K07788]
EV46_15780: multidrug transporter [K07789]
EV46_15790: transporter [K18326]
EV46_20560: multidrug transporter [K18324]
EV46_20125: sensor protein BasS/PmrB [K07643; EC 2.7.13.3]
EV46_20120: XRE family transcriptional regulator [K07771]
EV46_15575: UDP-4-amino-4-deoxy-L-arabinose-oxoglutarate aminotransferase [K07806; EC 2.6.1.87]
EV46_07010: heavy metal RND transporter [K07796]
EV46_07015: cation transporter [K07810]
EV46_07005: cobalt transporter [K07798]
EV46_07000: cation transporter [K07787]
EV46_01455: TMAO/DMSO reductase [K07147; EC 1.8.-.-]
EV46_01450: sulfite oxidase subunit YedZ [K17247]
EV46_00035: sensor protein QseC [K07645; EC 2.7.13.3]
EV46_00040: transcriptional regulator [K07666]
EV46_08040: transcriptional regulator [K02403]
EV46_08045: transcriptional regulator [K02402]
EV46_08265: flagellin [K02406]
EV46_14040: flagellin [K02406]
fliA (EV46_08305): flagellar biosynthesis sigma factor [K02405]
EV46_08050: flagellar motor protein MotA [K02556]
EV46_06770: sensor protein KdpD [K07646; EC 2.7.13.3]
EV46_06765: transcriptional regulator [K07667]
EV46_06785: potassium-transporting ATPase subunit [K01546]
EV46_06780: potassium-transporting ATPase subunit [K01547; EC 7.2.2.6]
EV46_06775: potassium-transporting ATPase subunit [K01548]

## Compounds on the reference map, across all species
Oxygen; Orthophosphate; Pyruvate; L-Glutamate; D-Glucose; Manganese; Oxaloacetate; Zinc cation; Succinate; L-Aspartate; L-Glutamine; Copper; Nitrite; D-Glucose 6-phosphate; Fumarate; (S)-Malate; Citrate; Acetoacetate; CO; Potassium cation; Nitrate; Hydrogen; Nickel; Magnesium cation; Ubiquinone; Nitric oxide; L-Noradrenaline; Nitrogen; L-Adrenaline; Menaquinone; L-Fucose; Trimethylamine N-oxide; Bacitracin; Tetrathionate; (3R)-3-Hydroxydodecanoyl-[acyl-carrier protein]; 2-Demethylmenaquinone; Fe-enterobactin; Vancomycin; Lead; Polymyxin B; N-(3-(S)-Hydroxybutyryl)homoserine lactone; 3-Hydroxy-palmitic acid methyl ester; Ramoplanin A2; Colistin sulfate; Fe3+; AI-2; 3',5'-Cyclic diGMP; CAI-1; 12-Methyltetradecanoic acid; cis-11-Methyl-2-dodecenoic acid; AIP-1; CSP; AIP-2; AIP-3; AIP-4; AgrD1 peptide

## Related pathways
Oxidative phosphorylation; Peptidoglycan biosynthesis; Nitrogen metabolism; Bacterial chemotaxis; Flagellar assembly; Bacterial secretion system
